MapMan bin: Phytohormone action > gibberellin > perception and signal transduction > substrate adaptor of SCF ubiquitin ligase (SLY)
Species: Sorghum bicolor
Database: MapMan bin assignment (PLAZA 5.0)
Identifier: 11.6.2.3
Parent bin: Phytohormone action > gibberellin > perception and signal transduction

Genes assigned to this bin (3):
- LOC8055404 (F-box protein GID2)
- LOC8081888 (F-box protein SNE)
- LOC8082627 (probable F-box protein At2g36090)
